Regulatory network of nutrient accumulation

Organism: Capsicum annuum
Source: Plant Reactome R-CAN-9626305

Inferred computationally, by protein orthology, from the curated rice pathway; names of forms and residue numbers follow that pathway's proteins.

Part of: Seed development
Sub-pathways:
- Starch biosynthesis

Steps (the source gives no order; links and order are inferred where one step's product is used by another):

1. Physical interaction of GPA3 with VPS9A
Reaction: LOC107850639 [trans-Golgi network membrane] + LOC107839395 [cytosol] -> GPA3-VPS9a complex [trans-Golgi network membrane]
Where:
  GPA3-VPS9a complex = complex of LOC107850639, LOC107839395
Next: step 2, step 3

2. Conversion of Rab5a:GDP into Rab5a:GTP
Reaction: Rab5a:GDP [Golgi-associated vesicle] + GTP [cytosol] -> Rab5a:GTP [Golgi-associated vesicle] + GDP [cytosol]
Activators (+): GPA3-VPS9a complex [trans-Golgi network membrane]
Where:
  Rab5a:GDP = complex of Homologues of Rab5a, GDP
  Homologues of Rab5a = any of T459_04195, LOC107858980
  Rab5a:GTP = complex of Homologues of Rab5a, GTP
Next: step 3

3. Physical interaction of GPA3 with Rab5a via VPS9a
Reaction: GPA3-VPS9a complex [trans-Golgi network membrane] + Rab5a:GTP [Golgi-associated vesicle] -> GPA3-VPS9a-Rab5a:GTP [Golgi-associated vesicle]
Where:
  GPA3-VPS9a-Rab5a:GTP = complex of GPA3-VPS9a complex, Rab5a:GTP

4. Synthesis of highly branched alpha-glucan
Reaction: a 1,4-alpha-D-glucan -> a 1,4-alpha-D-glucan
Takes place in: plastid stroma
Catalyst: BE, 1,4-alpha-glucan branching enzyme activity (EC 2.4.1.18)
Where:
  a 1,4-alpha-D-glucan = (1->4)-alpha-D-glucan
  BE = any of LOC107866797, T459_22483
Next: step 7, step 5

5. Synthesis of amylose
Reaction: ADP-alpha-D-glucose + a 1,4-alpha-D-glucan -> ADP + amylose
Takes place in: plastid stroma
Catalyst: LOC107863475, alpha-1,4-glucan glucosyltransferase (NDP-glucose donor) activity (EC 2.4.1.242)
Where:
  ADP-alpha-D-glucose = ADP alpha-D-glucoside
Next: step 6

6. Conversion of amylose to amylopectin
Reaction: amylose -> amylopectin
Takes place in: plastid stroma

7. Synthesis of amylopectin
Reaction: a 1,4-alpha-D-glucan -> amylopectin
Takes place in: plastid stroma
Catalyst: LOC107850428, isoamylase activity (EC 3.2.1.68)

Genes (sub-pathways included) (27): LOC107839395, LOC107841023, LOC107843130, LOC107850428, LOC107850639, LOC107853748, LOC107854763, LOC107855766, LOC107858980, LOC107859319, LOC107860527, LOC107863475, LOC107866797, LOC107867403, LOC107876454, LOC107878514, T459_00602, T459_04195, T459_05827, T459_08278, T459_09238, T459_09622, T459_14565, T459_20802, T459_20833, T459_22483, T459_27704